TCA cycle in Rhodobaca barguzinensis alga05

Genome GCF_001870665.2 (Alphaproteobacteria); 14 of 16 orthologous groups present.

- GltA, Citrate synthase (COG0372; EC 2.3.3.16): BG454_RS00700 (WP_071479417.1, 264 aa), BG454_RS15170 (WP_071481451.1, 431 aa), BG454_RS18430 (WP_071479127.1, 273 aa)
- AcnA, Aconitase A (COG1048; EC 4.2.1.3): BG454_RS10160 (WP_071480658.1, 916 aa)
- IcdM, Isocitrate dehydrogenase (COG2838; EC 1.1.1.42): BG454_RS02780 (WP_071479783.1, 735 aa)
- LeuB, Isocitrate dehydrogenase (COG0473; EC 1.1.1.42): BG454_RS02750 (WP_071479788.1, 367 aa), BG454_RS18090 (WP_071482465.1, 357 aa)
- SucA, 2-oxoglutarate dehydrogenase complex, dehydrogenase (E1) component (COG0567; EC 1.2.4.2): BG454_RS09570 (WP_071480565.1, 988 aa)
- SucD, Succinyl-CoA synthetase, alpha subunit (COG0074; EC 6.2.1.5): BG454_RS05620 (WP_071478942.1, 298 aa), BG454_RS09560 (WP_071480563.1, 294 aa), BG454_RS18425 (WP_071479126.1, 307 aa)
- SucC, Succinyl-CoA synthetase, beta subunit (COG0045; EC 6.2.1.5): BG454_RS05615 (WP_071478941.1, 389 aa), BG454_RS09555 (WP_071480562.1, 397 aa), BG454_RS18420 (WP_071479125.1, 396 aa)
- SdhA, Succinate dehydrogenase, flavoprotein subunit (COG1053; EC 1.3.5.1): BG454_RS13660 (WP_071481222.1, 601 aa)
- SdhB/FrdB, Succinate dehydrogenase, Fe-S protein subunit (COG0479; EC 1.3.5.1): BG454_RS13670 (WP_071481223.1, 259 aa), BG454_RS16620 (WP_071481677.1, 243 aa)
- TtdA, Fumarate hydratase class I, N-terminal domain (COG1951; EC 4.2.1.2): BG454_RS16640 (WP_071482324.1, 318 aa)
- FumA, Fumarate hydratase class I, C-terminal domain (COG1838; EC 4.2.1.2): BG454_RS16645 (WP_071481681.1, 221 aa)
- FumC, Fumarase hydratase, class II (COG0114; EC 4.2.1.2): BG454_RS13490 (WP_071481196.1, 464 aa)
- Mdh, Malate dehydrogenase (COG0039; EC 1.1.1.37): BG454_RS09550 (WP_071480561.1, 320 aa)
- AllD, Malate dehydrogenase (COG2055; EC 1.1.1.37): BG454_RS07275 (WP_100319248.1, 333 aa), BG454_RS15320 (WP_071481476.1, 332 aa)
Not found in this genome: AcnB (COG1049), Icd (COG0538)
